MapMan bin: Coenzyme metabolism > FMN/FAD biosynthesis > monofunctional GTP cyclohydrolase II (RibA)
Species: Olea europaea
Database: MapMan bin assignment (PLAZA 5.0)
Identifier: 7.10.2
Parent bin: Coenzyme metabolism > FMN/FAD biosynthesis

Genes assigned to this bin (2):
- Oeu062317.1
- Oeu041010.1
